# Coenzyme metabolism > tetrapyrrol biosynthesis > protoporphyrin IX formation > protoporphyrinogen IX oxidase

Organism: Beta vulgaris
Source: MapMan bin assignment (PLAZA 5.0)

Genes assigned to this bin (1):
- EL10Ac2g02399

Identifier: 7.12.4.3
Parent bin: Coenzyme metabolism > tetrapyrrol biosynthesis > protoporphyrin IX formation
